Sulfur metabolism in Lachnoanaerobaculum gingivalis
Subsystem of 2490855.3 (emmamglass/ProbioticsAndWomensHealth), a genome-scale metabolic model of Lachnoanaerobaculum gingivalis. It holds 3 reactions and 4 genes.
The model file names no subsystems; reactions are grouped by the subsystem or pathway that their identifiers have in BiGG, VMH, KEGG or MetaCyc, so a group may be only a fragment of its pathway.
Identifiers like cow:Calow_0870 are KEGG genes, often of other species, which seem to stand in for this genome's matching genes.

reaction | equation | compartment | EC | gene rule | PMID
3'-Phospho-5'-Adenylyl Sulfate 3'-Phosphohydrolase | H2O + 3-phosphoadenylylsulfate => Phosphate + APS | cytosol | 3.1.3.7 | cow:Calow_0870 or salq:SYNTR_0622 or lua:D4A81_08430 | -
alkanesulfonate, reduced-FMN:oxygen oxidoreductase | Alkanesulfonate + O2 + FMNH2 <=> H2O + FMN + Sulfite + RCHO | cytosol | 1.14.14.5 | pam:PANA_1376 | -
L-Homocysteine Hydrogen-Sulfide-Lyase (Deaminating; 2-Oxobutanoate-Forming) | H2O + Homocysteine => NH3 + H+ + 2-Oxobutyrate + H2S | cytosol | 4.4.1.2 | - | -

Genes: cow:Calow_0870, salq:SYNTR_0622, lua:D4A81_08430, pam:PANA_1376